UDP-alpha-D-xylose biosynthesis in Larkinella punicea

Class: Nucleotide-sugar biosynthesis. Proteins placed by automatic annotation (unreviewed entries).

Other members. Genes: DUE52_05480 (A0A368JTY5)
